Path2Models BMID000000141359: Phenylalanine metabolism
Organism: Drosophila persimilis
10 reactions and 11 genes.
The model assigns no subsystems; reactions are grouped by the KEGG pathway of their KEGG reaction, so a group may be only a fragment of its pathway. Arrows are two-way because the pipeline did not curate directions.

reaction | equation | compartment | EC | gene rule | PMID
MNXR4257_i: L-phenylalanine carboxy-lyase (phenylethylamine-forming) | H(+) + L-phenylalanine <-> CO(2) + phenylethylamine | intracellular | 4.1.1.28, 4.1.1.53 | LOC6598065 | -
MNXR4405_i: Phenylpyruvate:oxygen oxidoreductase (hydroxylating,decarboxylating) | CO(2) + (2-hydroxyphenyl)acetate <-> keto-phenylpyruvate + dioxygen | intracellular | 1.13.11.27 | LOC6601793 | -
MNXR4149_i: Phenethylamine:oxygen oxidoreductase (deaminating) | H2O + dioxygen + phenylethylamine <-> NH4(+) + hydrogen peroxide + phenylacetaldehyde | intracellular | 1.4.3.21, 1.4.3.22, 1.4.3.4, 1.4.3.6 | shps | -
MNXR7121_i: L-phenylalanine:NAD+ oxidoreductase (deaminating) | H2O + NAD(+) + L-phenylalanine <-> H(+) + NADH(2-) + NH4(+) + keto-phenylpyruvate | intracellular | 1.4.1.20, 1.4.1.9 | Got1 or Tat or Got2 | -
MNXR10200_i: L-Phenylalanine:oxygen oxidoreductase (deaminating) | H2O + dioxygen + L-phenylalanine <-> NH4(+) + keto-phenylpyruvate + hydrogen peroxide | intracellular | 1.4.3.2 | Got1 or Tat or Got2 | -
MNXR32168_i: L-Phenylalanine:2-oxoglutarate aminotransferase | 2-oxoglutarate + L-phenylalanine <-> keto-phenylpyruvate + L-glutamate | intracellular | 2.6.1.1, 2.6.1.24, 2.6.1.42, 2.6.1.5, 2.6.1.57, 2.6.1.58, 2.6.1.60, 2.6.1.7, 2.6.1.9 | Tat or Got1 or Got2 | -
MNXR8072_i: L-phenylalanine:pyruvate aminotransferase | pyruvate + L-phenylalanine <-> keto-phenylpyruvate + L-alanine zwitterion | intracellular | 2.6.1.58 | Got1 or Tat or Got2 | -
MNXR59176_i: L-Phenylalanine:oxygen 2-oxidoreductase (decarboxylating) | dioxygen + L-phenylalanine <-> CO(2) + 2-phenylacetamide | intracellular | 1.11.1.21, 1.11.1.7 | LOC6590824 or Prx6a | -
MNXR4243_i: L-Phenylalanine,tetrahydrobiopterin:oxygen oxidoreductase (4-hydroxylating) | 5,6,7,8-tetrahydrobiopterin + dioxygen + L-phenylalanine <-> H2O + D-erythro-7,8-dihydrobiopterin + L-tyrosine zwitterion | intracellular | 1.14.16.1 | LOC6599862 | -
MNXR60329_i: (3S)-3-hydroxyacyl-CoA hydro-lyase | H2O + 2,3-didehydroadipoyl-CoA <-> 3-hydroxyadipyl-CoA | intracellular | 4.2.1.17 | Echs1 or Mtpalpha | -